NAD(+) biosynthesis in Micromonospora orduensis

Class: Cofactor biosynthesis. Proteins placed by automatic annotation (unreviewed entries).

Sub-pathway: iminoaspartate from L-aspartate (oxidase route)
Step 1 of 1: L-aspartate oxidase (EC 1.4.3.16). Genes: FHG89_04250 (A0A5C4QY99)
  L-aspartate + O2 = iminosuccinate + H2O2 [RHEA:25876]

Sub-pathway: nicotinate D-ribonucleotide from nicotinate
Step 1 of 1: nicotinate phosphoribosyltransferase (EC 6.3.4.21). Genes: FHG89_06525 (A0A5C4QWW5)
  5-phospho-alpha-D-ribose 1-diphosphate + nicotinate + ATP + H2O = nicotinate beta-D-ribonucleotide + ADP + phosphate + diphosphate [RHEA:36163]

Sub-pathway: quinolinate from L-kynurenine
Step 1 of 3: kynurenine 3-monooxygenase (EC 1.14.13.9). Genes: kmo (FHG89_27545, A0A5C4QFX9)
  L-kynurenine + NADPH + O2 + H(+) = 3-hydroxy-L-kynurenine + NADP(+) + H2O [RHEA:20545]
Step 2 of 3: kynureninase (EC 3.7.1.3). Genes: kynU (FHG89_27550, A0A5C4QE30)
  3-hydroxy-L-kynurenine + H2O = 3-hydroxyanthranilate + L-alanine + H(+) [RHEA:25143]
  L-kynurenine + H2O = anthranilate + L-alanine + H(+) [RHEA:16813]
Step 3 of 3: 3-hydroxyanthranilate 3,4-dioxygenase (EC 1.13.11.6). Genes: nbaC (FHG89_27510, A0A5C4QEM8)
  3-hydroxyanthranilate + O2 = (2Z,4Z)-2-amino-3-carboxymuconate 6-semialdehyde [RHEA:17953]

Sub-pathway: quinolinate from iminoaspartate
Step 1 of 1: quinolinate synthase (EC 2.5.1.72). Genes: nadA (FHG89_19260, A0A5C4QJR3)
  iminosuccinate + dihydroxyacetone phosphate = quinolinate + phosphate + 2 H2O + H(+) [RHEA:25888]

Sub-pathway: nicotinate D-ribonucleotide from quinolinate
Step 1 of 1: nicotinate-nucleotide diphosphorylase (carboxylating) (EC 2.4.2.19). Genes: FHG89_04255 (A0A5C4QY37)
  nicotinate beta-D-ribonucleotide + CO2 + diphosphate = quinolinate + 5-phospho-alpha-D-ribose 1-diphosphate + 2 H(+) [RHEA:12733]

Sub-pathway: deamido-NAD(+) from nicotinate D-ribonucleotide
Step 1 of 1: nicotinate-nucleotide adenylyltransferase (EC 2.7.7.18). Genes: nadD (FHG89_17325, A0A5C4QKZ1)
  nicotinate beta-D-ribonucleotide + ATP + H(+) = deamido-NAD(+) + diphosphate [RHEA:22860]

Sub-pathway: NAD(+) from deamido-NAD(+) (L-Gln route)
Step 1 of 1: NAD(+) synthase (glutamine-hydrolyzing) (EC 6.3.5.1). Genes: nadE (FHG89_05595, A0A5C4QXJ8)
  deamido-NAD(+) + L-glutamine + ATP + H2O = L-glutamate + AMP + diphosphate + NAD(+) + H(+) [RHEA:24384]
